Glycine biosynthesis in Fructobacillus ficulneus

Class: Amino-acid biosynthesis. Proteins placed by automatic annotation (unreviewed entries).

Sub-pathway: glycine from L-serine
Step 1 of 1: glycine hydroxymethyltransferase (EC 2.1.2.1). Genes: glyA (FFIC_284140, A0A0K8MIK2)
  (6R)-5,10-methylene-5,6,7,8-tetrahydrofolate + glycine + H2O = (6S)-5,6,7,8-tetrahydrofolate + L-serine [RHEA:15481]
